# Peptidoglycan biosynthesis - Corynebacterium cystitidis
KEGG pathway ccys00550
Organism: Corynebacterium cystitidis (Prokaryotes > Bacteria > Actinomycetota > Corynebacterium)
Derived from the reference map by orthology, which does not show that the pathway is active here.
Class: Metabolism > Glycan biosynthesis and metabolism

[Reactions]
* UDP-N-acetyl-alpha-D-glucosamine => UDP-N-acetyl-3-(1-carboxyvinyl)-D-glucosamine. Phosphoenolpyruvate + UDP-N-acetyl-alpha-D-glucosamine <=> UDP-N-acetyl-3-(1-carboxyvinyl)-D-glucosamine + Orthophosphate (R00660, EC 2.5.1.7). Catalysed by UDP-N-acetylglucosamine 1-carboxyvinyltransferase: murA (SAMEA4530656_0288).
* UDP-N-acetyl-3-(1-carboxyvinyl)-D-glucosamine => UDP-N-acetylmuramate. UDP-N-acetylmuramate + NAD+ <=> UDP-N-acetyl-3-(1-carboxyvinyl)-D-glucosamine + NADH + H+ (R03191, EC 1.3.1.98). Catalysed by UDP-N-acetylmuramate dehydrogenase: MurB (SAMEA4530656_2231).
* UDP-N-acetylmuramate => UDP-N-acetylmuramoyl-L-alanine. ATP + UDP-N-acetylmuramate + L-Alanine <=> ADP + Orthophosphate + UDP-N-acetylmuramoyl-L-alanine (R03193, EC 6.3.2.8). Catalysed by UDP-N-acetylmuramate--alanine ligase: murC (SAMEA4530656_0734).
* UDP-N-acetylmuramoyl-L-alanine => UDP-N-acetylmuramoyl-L-alanyl-D-glutamate. ATP + UDP-N-acetylmuramoyl-L-alanine + D-Glutamate <=> ADP + Orthophosphate + UDP-N-acetylmuramoyl-L-alanyl-D-glutamate (R02783, EC 6.3.2.9). Catalysed by UDP-N-acetylmuramoylalanine--D-glutamate ligase: murD (SAMEA4530656_0731).
* UDP-N-acetylmuramoyl-L-alanyl-gamma-D-glutamyl-L-lysine + D-Alanyl-D-alanine => UDPMurNAc(oyl-L-Ala-D-gamma-Glu-L-Lys-D-Ala-D-Ala). ATP + UDP-N-acetylmuramoyl-L-alanyl-gamma-D-glutamyl-L-lysine + D-Alanyl-D-alanine <=> ADP + Orthophosphate + UDPMurNAc(oyl-L-Ala-D-gamma-Glu-L-Lys-D-Ala-D-Ala) (R04573, EC 6.3.2.10). Catalysed by UDP-N-acetylmuramoyl-tripeptide--D-alanyl-D-alanine ligase: murF (SAMEA4530656_0729).
* UDPMurNAc(oyl-L-Ala-D-gamma-Glu-L-Lys-D-Ala-D-Ala) + di-trans,poly-cis-Undecaprenyl phosphate => MurAc(oyl-L-Ala-D-gamma-Glu-L-Lys-D-Ala-D-Ala)-diphospho-undecaprenol. UDPMurNAc(oyl-L-Ala-D-gamma-Glu-L-Lys-D-Ala-D-Ala) + di-trans,poly-cis-Undecaprenyl phosphate <=> UMP + MurAc(oyl-L-Ala-D-gamma-Glu-L-Lys-D-Ala-D-Ala)-diphospho-undecaprenol (R05629, EC 2.7.8.13). Catalysed by phospho-N-acetylmuramoyl-pentapeptide-transferase: mraY (SAMEA4530656_0730).
* MurAc(oyl-L-Ala-D-gamma-Glu-L-Lys-D-Ala-D-Ala)-diphospho-undecaprenol => Undecaprenyl-diphospho-N-acetylmuramoyl-(N-acetylglucosamine)-L-alanyl-gamma-D-glutamyl-L-lysyl-D-alanyl-D-alanine. MurAc(oyl-L-Ala-D-gamma-Glu-L-Lys-D-Ala-D-Ala)-diphospho-undecaprenol + UDP-N-acetyl-alpha-D-glucosamine <=> Undecaprenyl-diphospho-N-acetylmuramoyl-(N-acetylglucosamine)-L-alanyl-gamma-D-glutamyl-L-lysyl-D-alanyl-D-alanine + UDP (R05662, EC 2.4.1.227). Catalysed by UDP-N-acetylglucosamine--N-acetylmuramyl-(pentapeptide) pyrophosphoryl-undecaprenol N-acetylglucosamine transferase: murG (SAMEA4530656_0733).
* Undecaprenyl-diphospho-N-acetylmuramoyl-(N-acetylglucosamine)-L-alanyl-gamma-D-glutamyl-L-lysyl-D-alanyl-D-alanine => Undecaprenyl-diphospho-N-acetylmuramoyl-(N-acetylglucosamine)-L-alanyl-D-isoglutaminyl-L-lysyl-D-alanyl-D-alanine. ATP + Undecaprenyl-diphospho-N-acetylmuramoyl-(N-acetylglucosamine)-L-alanyl-gamma-D-glutamyl-L-lysyl-D-alanyl-D-alanine + Ammonia <=> ADP + Orthophosphate + Undecaprenyl-diphospho-N-acetylmuramoyl-(N-acetylglucosamine)-L-alanyl-D-isoglutaminyl-L-lysyl-D-alanyl-D-alanine (R05030, EC 6.3.5.13). Catalysed by lipid II isoglutaminyl synthase (glutamine-hydrolysing): SAMEA4530656_2351; lipid II isoglutaminyl synthase (glutamine-hydrolysing): SAMEA4530656_2350.
* UDP-N-acetylmuramoyl-L-alanyl-D-glutamate => UDP-N-acetylmuramoyl-L-alanyl-gamma-D-glutamyl-meso-2,6-diaminopimelate. ATP + UDP-N-acetylmuramoyl-L-alanyl-D-glutamate + meso-2,6-Diaminoheptanedioate <=> ADP + Orthophosphate + UDP-N-acetylmuramoyl-L-alanyl-gamma-D-glutamyl-meso-2,6-diaminopimelate (R02788, EC 6.3.2.13). Catalysed by UDP-N-acetylmuramoyl-L-alanyl-D-glutamate--2,6-diaminopimelate ligase: murE (SAMEA4530656_0728).
* UDP-N-acetylmuramoyl-L-alanyl-gamma-D-glutamyl-meso-2,6-diaminopimelate + D-Alanyl-D-alanine => UDP-N-acetylmuramoyl-L-alanyl-D-glutamyl-6-carboxy-L-lysyl-D-alanyl-D-alanine. ATP + UDP-N-acetylmuramoyl-L-alanyl-gamma-D-glutamyl-meso-2,6-diaminopimelate + D-Alanyl-D-alanine <=> ADP + Orthophosphate + UDP-N-acetylmuramoyl-L-alanyl-D-glutamyl-6-carboxy-L-lysyl-D-alanyl-D-alanine (R04617, EC 6.3.2.10). Catalysed by UDP-N-acetylmuramoyl-tripeptide--D-alanyl-D-alanine ligase: murF.
* UDP-N-acetylmuramoyl-L-alanyl-D-glutamyl-6-carboxy-L-lysyl-D-alanyl-D-alanine + di-trans,poly-cis-Undecaprenyl phosphate => Undecaprenyl-diphospho-N-acetylmuramoyl-L-alanyl-D-glutamyl-meso-2,6-diaminopimeloyl-D-alanyl-D-alanine. UDP-N-acetylmuramoyl-L-alanyl-D-glutamyl-6-carboxy-L-lysyl-D-alanyl-D-alanine + di-trans,poly-cis-Undecaprenyl phosphate <=> UMP + Undecaprenyl-diphospho-N-acetylmuramoyl-L-alanyl-D-glutamyl-meso-2,6-diaminopimeloyl-D-alanyl-D-alanine (R05630, EC 2.7.8.13). Catalysed by phospho-N-acetylmuramoyl-pentapeptide-transferase: mraY.
* Undecaprenyl-diphospho-N-acetylmuramoyl-L-alanyl-D-glutamyl-meso-2,6-diaminopimeloyl-D-alanyl-D-alanine => Undecaprenyl-diphospho-N-acetylmuramoyl-(N-acetylglucosamine)-L-alanyl-D-glutamyl-meso-2,6-diaminopimeloyl-D-alanyl-D-alanine. Undecaprenyl-diphospho-N-acetylmuramoyl-L-alanyl-D-glutamyl-meso-2,6-diaminopimeloyl-D-alanyl-D-alanine + UDP-N-acetyl-alpha-D-glucosamine <=> Undecaprenyl-diphospho-N-acetylmuramoyl-(N-acetylglucosamine)-L-alanyl-D-glutamyl-meso-2,6-diaminopimeloyl-D-alanyl-D-alanine + UDP (R05032, EC 2.4.1.227). Catalysed by UDP-N-acetylglucosamine--N-acetylmuramyl-(pentapeptide) pyrophosphoryl-undecaprenol N-acetylglucosamine transferase: murG.
* UDP-N-acetyl-3-(1-carboxyvinyl)-D-glucosamine => UDP-N-acetylmuramate. UDP-N-acetylmuramate + NADP+ <=> UDP-N-acetyl-3-(1-carboxyvinyl)-D-glucosamine + NADPH + H+ (R03192, EC 1.3.1.98). Catalysed by UDP-N-acetylmuramate dehydrogenase: MurB.
* D-Alanine <=> D-Alanyl-D-alanine. ATP + 2 D-Alanine <=> ADP + Orthophosphate + D-Alanyl-D-alanine (R01150, EC 6.3.2.4). Catalysed by D-alanine-D-alanine ligase: ddl (SAMEA4530656_1238).
* trans,trans-Farnesyl diphosphate => di-trans,poly-cis-Undecaprenyl diphosphate. trans,trans-Farnesyl diphosphate + 8 Isopentenyl diphosphate <=> di-trans,poly-cis-Undecaprenyl diphosphate + 8 Diphosphate (R06447, EC 2.5.1.31). Catalysed by undecaprenyl diphosphate synthase: uppS (SAMEA4530656_0514).
* di-trans,poly-cis-Undecaprenyl diphosphate => di-trans,poly-cis-Undecaprenyl phosphate. di-trans,poly-cis-Undecaprenyl diphosphate + H2O <=> di-trans,poly-cis-Undecaprenyl phosphate + Orthophosphate (R05627, EC 3.6.1.27). Catalysed by undecaprenyl-diphosphatase: uppP (SAMEA4530656_1084).

[Other genes on the map]
* ftsI (SAMEA4530656_0727): penicillin-binding protein [K03587; EC 3.4.16.4]
* ftsW_1 (SAMEA4530656_0732): cell division protein FtsW [K03588; EC 2.4.99.28]
* ftsW_2 (SAMEA4530656_2544): cell division protein [K03588; EC 2.4.99.28]
* pbpA_2 (SAMEA4530656_2545): penicillin-binding protein A [K05364]
* dacB (SAMEA4530656_0165): D-alanyl-D-alanine carboxypeptidase [K07259; EC 3.4.16.4, 3.4.21.-]
